Propanoate metabolism - Shewanella psychromarinicola
KEGG pathway spsr00640
Organism: Shewanella psychromarinicola (Prokaryotes > Bacteria > other Gammaproteobacteria > Shewanella)
Projected from a reference pathway through KEGG orthologs, so not all of it need apply to this organism.
Class: Metabolism > Carbohydrate metabolism

## Methylcitrate cycle (module M00982, complete in this genome)
1) Oxaloacetate + Propanoyl-CoA <=> 2-Methylcitrate. 2-Methylcitrate + CoA <=> Propanoyl-CoA + Oxaloacetate + H2O (R00931, EC 2.3.3.5). Catalysed by 2-methylcitrate synthase: EGC80_17425.
2) 2-Methylcitrate => 2-Methyl-trans-aconitate. 2-Methylcitrate <=> 2-Methyl-trans-aconitate + H2O (R11263, EC 4.2.1.117). Catalysed by 2-methylcitrate dehydratase (2-methyl-trans-aconitate forming): acnD (EGC80_17420).
3) 2-Methyl-trans-aconitate <=> (Z)-But-2-ene-1,2,3-tricarboxylate (R11264, EC 5.3.3.-). Catalysed by 2-methylaconitate isomerase: prpF (EGC80_17415).
  Alternative to steps 2-3: 2-Methylcitrate => (Z)-But-2-ene-1,2,3-tricarboxylate. 2-Methylcitrate <=> (Z)-But-2-ene-1,2,3-tricarboxylate + H2O (R04424, EC 4.2.1.79). Catalysed by 2-methylcitrate dehydratase: prpD (EGC80_11575).
4) (Z)-But-2-ene-1,2,3-tricarboxylate <=> (2S,3R)-3-Hydroxybutane-1,2,3-tricarboxylate. (2S,3R)-3-Hydroxybutane-1,2,3-tricarboxylate <=> (Z)-But-2-ene-1,2,3-tricarboxylate + H2O (R04425, EC 4.2.1.99). Catalysed by aconitate hydratase 2 / 2-methylisocitrate dehydratase: acnB (EGC80_06100); aconitate hydratase A / 2-methylisocitrate dehydratase: acnA (EGC80_03405).
5) (2S,3R)-3-Hydroxybutane-1,2,3-tricarboxylate <=> Succinate. (2S,3R)-3-Hydroxybutane-1,2,3-tricarboxylate <=> Pyruvate + Succinate (R00409, EC 4.1.3.30). Catalysed by isocitrate/methylisocitrate lyase: aceA (EGC80_20805); methylisocitrate lyase: EGC80_17430.
6) Succinate => Fumarate. Quinone + Succinate <=> Hydroquinone + Fumarate (R02164, EC 1.3.5.1). Catalysed by succinate dehydrogenase flavoprotein subunit: EGC80_14250; succinate dehydrogenase iron-sulfur subunit: EGC80_14255; succinate dehydrogenase cytochrome b subunit: EGC80_14240; succinate dehydrogenase membrane anchor subunit: sdhD (EGC80_14245).
7) Fumarate => (S)-Malate. (S)-Malate <=> Fumarate + H2O (R01082, EC 4.2.1.2). Catalysed by fumarate hydratase, class I: EGC80_15230; fumarate hydratase, class II: aspA (EGC80_03410).
8) (S)-Malate => Oxaloacetate. (S)-Malate + NAD+ <=> Oxaloacetate + NADH + H+ (R00342, EC 1.1.1.37). Catalysed by malate dehydrogenase: EGC80_00810.

## Further reactions
  Propenoyl-CoA <=> 3-Hydroxypropionyl-CoA. 3-Hydroxypropionyl-CoA <=> Propenoyl-CoA + H2O (R03045, EC 4.2.1.17). Catalysed by 3-hydroxyacyl-CoA dehydrogenase / enoyl-CoA hydratase / 3-hydroxybutyryl-CoA epimerase: fadJ (EGC80_12360); 3-hydroxyacyl-CoA dehydrogenase / enoyl-CoA hydratase / 3-hydroxybutyryl-CoA epimerase / enoyl-CoA isomerase: fadB (EGC80_05015).
  3-Oxopropanoate => Acetyl-CoA. 3-Oxopropanoate + CoA + NAD+ <=> Acetyl-CoA + CO2 + NADH + H+ (R00705, EC 1.2.1.18, 1.2.1.27). Catalysed by malonate-semialdehyde dehydrogenase (acetylating) / methylmalonate-semialdehyde dehydrogenase: EGC80_09760, EGC80_19670.
  3-Oxopropanoate => Acetyl-CoA. 3-Oxopropanoate + CoA + NADP+ <=> Acetyl-CoA + CO2 + NADPH + H+ (R00706, EC 1.2.1.18). Catalysed by malonate-semialdehyde dehydrogenase (acetylating) / methylmalonate-semialdehyde dehydrogenase: EGC80_09760, EGC80_19670.
  Propanoyl-CoA <=> Propionyladenylate. Propionyladenylate + CoA <=> AMP + Propanoyl-CoA (R00926, EC 6.2.1.1, 6.2.1.17). Catalysed by acetyl-CoA synthetase: acs (EGC80_13790); propionyl-CoA synthetase: EGC80_12055.
  Propionyladenylate <=> Propanoate. ATP + Propanoate <=> Diphosphate + Propionyladenylate (R01354, EC 6.2.1.1, 6.2.1.17). Catalysed by acetyl-CoA synthetase: acs; propionyl-CoA synthetase: EGC80_12055.
  Propanoyl phosphate <=> Propanoyl-CoA. Propanoyl-CoA + Orthophosphate <=> Propanoyl phosphate + CoA (R00921, EC 2.3.1.8). Catalysed by phosphate acetyltransferase: EGC80_19265.
  2-Oxobutanoate <=> Propanoyl-CoA. 2-Oxobutanoate + CoA <=> Propanoyl-CoA + Formate (R06987, EC 2.3.1.54). Catalysed by formate C-acetyltransferase: pflB (EGC80_19245).
  Thiamin diphosphate + 2-Oxobutanoate => 2-(alpha-Hydroxypropyl)thiamine diphosphate. 2-Oxobutanoate + Thiamin diphosphate <=> 2-(alpha-Hydroxypropyl)thiamine diphosphate + CO2 (R10996, EC 1.2.4.4). Catalysed by 2-oxoisovalerate dehydrogenase E1 component subunit alpha: EGC80_16725; 2-oxoisovalerate dehydrogenase E1 component subunit beta: EGC80_16720.
  2-(alpha-Hydroxypropyl)thiamine diphosphate + Enzyme N6-(lipoyl)lysine <=> Enzyme N6-(S-propyldihydrolipoyl)lysine + Thiamin diphosphate (R10997, EC 1.2.4.4). Catalysed by 2-oxoisovalerate dehydrogenase E1 component subunit alpha: EGC80_16725; 2-oxoisovalerate dehydrogenase E1 component subunit beta: EGC80_16720.
  Enzyme N6-(S-propyldihydrolipoyl)lysine => Enzyme N6-(dihydrolipoyl)lysine + Propanoyl-CoA. Propanoyl-CoA + Enzyme N6-(dihydrolipoyl)lysine <=> CoA + Enzyme N6-(S-propyldihydrolipoyl)lysine (R10998, EC 2.3.1.168). Catalysed by 2-oxoisovalerate dehydrogenase E2 component (dihydrolipoyl transacylase): EGC80_16715.
  Enzyme N6-(dihydrolipoyl)lysine => Enzyme N6-(lipoyl)lysine. Enzyme N6-(dihydrolipoyl)lysine + NAD+ <=> Enzyme N6-(lipoyl)lysine + NADH + H+ (R07618, EC 1.8.1.4). Catalysed by dihydrolipoyl dehydrogenase: lpdA (EGC80_06080).
  Propanoate <=> Propanoyl phosphate. ATP + Propanoate <=> ADP + Propanoyl phosphate (R01353, EC 2.7.2.1). Catalysed by acetate kinase: EGC80_19260.
  Propenoyl-CoA => Propanoyl-CoA. Propanoyl-CoA + NADP+ <=> Propenoyl-CoA + NADPH + H+ (R00919, EC 1.3.1.-). Catalysed by acrylyl-CoA reductase (NADPH): EGC80_00435.
  3-Oxopropanoate <=> beta-Alanine. L-Alanine + 3-Oxopropanoate <=> Pyruvate + beta-Alanine (R00907, EC 2.6.1.18). Catalysed by beta-alanine--pyruvate transaminase: EGC80_09765.
  beta-Alanine <=> 3-Oxopropanoate. beta-Alanine + 2-Oxoglutarate <=> 3-Oxopropanoate + L-Glutamate (R00908, EC 2.6.1.19). Catalysed by 4-aminobutyrate aminotransferase / (S)-3-amino-2-methylpropionate transaminase / 5-aminovalerate transaminase: EGC80_09890.
  (S)-Methylmalonate semialdehyde => Propanoyl-CoA. (S)-Methylmalonate semialdehyde + CoA + NAD+ <=> Propanoyl-CoA + CO2 + NADH + H+ (R00935, EC 1.2.1.27). Catalysed by malonate-semialdehyde dehydrogenase (acetylating) / methylmalonate-semialdehyde dehydrogenase: EGC80_09760, EGC80_19670.
  Succinate <=> Succinyl-CoA. ATP + Succinate + CoA <=> ADP + Orthophosphate + Succinyl-CoA (R00405, EC 6.2.1.5). Catalysed by succinyl-CoA synthetase alpha subunit: sucD (EGC80_14275); succinyl-CoA synthetase beta subunit: EGC80_14270.
  Methylglyoxal => Hydroxyacetone. Methylglyoxal + NADPH + H+ <=> Hydroxyacetone + NADP+ (R02528, EC 1.1.1.-). Catalysed by NADP-dependent alcohol dehydrogenase: EGC80_05400, EGC80_11605.
  Hydroxyacetone => Propane-1,2-diol. Propane-1,2-diol + NAD+ <=> Hydroxyacetone + NADH + H+ (R10717, EC 1.1.1.6). Catalysed by glycerol dehydrogenase: EGC80_16675.
  (S)-Lactaldehyde <=> Methylglyoxal. (S)-Lactaldehyde + NAD+ <=> Methylglyoxal + NADH + H+ (R10715, EC 1.1.1.6). Catalysed by glycerol dehydrogenase: EGC80_16675.

## Modules complete in this genome
  Methylcitrate cycle (M00982)
